# Methane metabolism - Methylococcus mesophilus
KEGG pathway mmeo00680
Organism: Methylococcus mesophilus (Prokaryotes > Bacteria > other Gammaproteobacteria > Methylococcus)
Projected from a reference pathway through KEGG orthologs, so not all of it need apply to this organism.
Class: Metabolism > Energy metabolism

Methane is metabolized principally by methanotrophs and methanogens in the global carbon cycle. Methanotrophs consume methane as the only source of carbon, while methanogens produce methane as a metabolic byproduct. Methylotrophs, which are microorganisms that can obtain energy for growth by oxidizing one-carbon compounds, such as methanol and methane, are situated between methanotrophs and methanogens. Methanogens can obtain energy for growth by converting a limited number of substrates to methane under anaerobic conditions. Three types of methanogenic pathways are known: CO2 to methane, methanol to methane, and acetate to methane. Methanogens use 2-mercaptoethanesulfonate (CoM; coenzyme M) as the terminal methyl carrier in methanogenesis and have four enzymes for CoM biosynthesis. Coenzyme B-Coenzyme M heterodisulfide reductase (Hdr), requiring for the final reaction steps of methanogenic pathway, is divided into two types: cytoplasmic HdrABC in most methanogens and membrane-bound HdrED in Methanosarcina species. In methanotrophs and methyltrophs methane is oxidized to form formaldehyde, which is at the diverging point for further oxidation to CO2 for energy source and assimilation for biosynthesis. There are three pathways that convert formaldehyde to C2 or C3 compounds: serine pathway, ribulose monophosphate pathway, and xylulose monophosphate pathway. The first two pathways are found in prokaryotes and the third is found in yeast. As a special case of methylotrophs, various amines can be used as carbon sources in trimethylamine metabolism.

Formaldehyde assimilation, ribulose monophosphate pathway (module M00345, complete in this genome)
Step 1: D-Ribulose 5-phosphate + Formaldehyde <=> D-arabino-Hex-3-ulose 6-phosphate (R05338, EC 4.1.2.43). Catalysed by 3-hexulose-6-phosphate synthase: hxlA (OOT43_13075); 3-hexulose-6-phosphate synthase / 6-phospho-3-hexuloisomerase: hxlA (OOT43_14695).
Step 2: D-arabino-Hex-3-ulose 6-phosphate <=> D-Fructose 6-phosphate (R05339, EC 5.3.1.27). Catalysed by 6-phospho-3-hexuloisomerase: hxlB (OOT43_13070), hxlB (OOT43_13100); 3-hexulose-6-phosphate synthase / 6-phospho-3-hexuloisomerase: hxlA.
Step 3: D-Fructose 6-phosphate => D-Fructose 1,6-bisphosphate. ATP + D-Fructose 6-phosphate <=> ADP + D-Fructose 1,6-bisphosphate (R00756, EC 2.7.1.11). Catalysed by ATP-dependent phosphofructokinase / diphosphate-dependent phosphofructokinase: OOT43_03730.
Step 4: D-Fructose 1,6-bisphosphate <=> D-Glyceraldehyde 3-phosphate. D-Fructose 1,6-bisphosphate <=> Glycerone phosphate + D-Glyceraldehyde 3-phosphate (R01068, EC 4.1.2.13). Catalysed by fructose-bisphosphate aldolase, class II: fba (OOT43_13115).

Serine biosynthesis, glycerate-3P => serine (module M00020, complete in this genome)
Step 1: 3-Phospho-D-glycerate => 3-Phosphonooxypyruvate. 3-Phospho-D-glycerate + NAD+ <=> 3-Phosphonooxypyruvate + NADH + H+ (R01513, EC 1.1.1.95). Catalysed by D-3-phosphoglycerate dehydrogenase / 2-oxoglutarate reductase: OOT43_01925.
Step 2: 3-Phosphonooxypyruvate => O-Phospho-L-serine. O-Phospho-L-serine + 2-Oxoglutarate <=> 3-Phosphonooxypyruvate + L-Glutamate (R04173, EC 2.6.1.52). Catalysed by phosphoserine aminotransferase: serC (OOT43_01920).
Step 3: O-Phospho-L-serine => L-Serine. O-Phospho-L-serine + H2O <=> L-Serine + Orthophosphate (R00582, EC 3.1.3.3). Catalysed by phosphoserine phosphatase: serB (OOT43_03600).

Methane oxidation, methanotroph, methane => formaldehyde (module M00174, complete in this genome)
Step 1: Methane => Methanol. Methane + Oxygen + NADH + H+ <=> Methanol + NAD+ + H2O (R01142, EC 1.14.13.25). Catalysed by methane monooxygenase component A alpha chain: OOT43_19095; methane monooxygenase component A beta chain: OOT43_19100; methane monooxygenase component A gamma chain: OOT43_19110; methane monooxygenase regulatory protein B: OOT43_19105; methane monooxygenase component C: OOT43_19120; methane monooxygenase component D: mmoD (OOT43_19115). Alternatively: Methane + Hydroquinone + Oxygen <=> Methanol + Quinone + H2O (R09518, EC 1.14.18.3). Catalysed by methane monooxygenase subunit A: OOT43_00490, OOT43_14055; methane/ammonia monooxygenase subunit B: OOT43_00495; methane/ammonia monooxygenase subunit C: OOT43_00485, OOT43_14050, OOT43_14320.
Step 2: Methanol => Formaldehyde. Methanol + 2 Ferricytochrome cL <=> Formaldehyde + 2 Ferrocytochrome cL + 2 H+ (R01146, EC 1.1.2.10, 1.1.2.7). Catalysed by methanol dehydrogenase (cytochrome c) subunit 1: OOT43_06930; methanol dehydrogenase (cytochrome c) subunit 2: OOT43_06915; lanthanide-dependent methanol dehydrogenase: OOT43_14340.

Formaldehyde assimilation, serine pathway (module M00346, partly present)
Step 1: Glycine => L-Serine. 5,10-Methylenetetrahydrofolate + Glycine + H2O <=> Tetrahydrofolate + L-Serine (R00945, EC 2.1.2.1). Catalysed by glycine hydroxymethyltransferase: OOT43_02315.
Step 2: L-Serine => Hydroxypyruvate. L-Serine + Glyoxylate <=> Hydroxypyruvate + Glycine (R00588, EC 2.6.1.45). Catalysed by alanine-glyoxylate transaminase / serine-glyoxylate transaminase / serine-pyruvate transaminase: OOT43_01985.
Step 3: Hydroxypyruvate => D-Glycerate. Reaction R01388. No gene is listed for this step.
Step 4: D-Glycerate => 2-Phospho-D-glycerate. Reaction R08572. No gene is listed for this step.
Step 5: 2-Phospho-D-glycerate <=> Phosphoenolpyruvate. 2-Phospho-D-glycerate <=> Phosphoenolpyruvate + H2O (R00658, EC 4.2.1.11). Catalysed by enolase 1/2/3: eno (OOT43_16290).
Step 6: Phosphoenolpyruvate => Oxaloacetate. Reaction R00345. No gene is listed for this step.
Step 7: Oxaloacetate => (S)-Malate. (S)-Malate + NAD+ <=> Oxaloacetate + NADH + H+ (R00342, EC 1.1.1.37). Catalysed by malate dehydrogenase: OOT43_16495.
Step 8: (S)-Malate => L-Malyl-CoA. ATP + (S)-Malate + CoA <=> ADP + Orthophosphate + L-Malyl-CoA (R01256, EC 6.2.1.9). Catalysed by malate-CoA ligase subunit alpha: sucD (OOT43_04285); malate-CoA ligase subunit beta: sucC (OOT43_04280).
Step 9: L-Malyl-CoA => Glyoxylate. L-Malyl-CoA <=> Acetyl-CoA + Glyoxylate (R00473, EC 4.1.3.24). Catalysed by malyl-CoA/(S)-citramalyl-CoA lyase: OOT43_04275.
Step 10: Glyoxylate => Glycine. Reaction R00588 (OOT43_01985), as in step 2 of module M00346.

Methanofuran biosynthesis (module M00935, partly present)
Step 1: D-Glyceraldehyde 3-phosphate => (5-Formylfuran-3-yl)methyl phosphate. (5-Formylfuran-3-yl)methyl phosphate + Orthophosphate + 2 H2O <=> 2 D-Glyceraldehyde 3-phosphate (R10935, EC 4.2.3.153). Catalysed by (5-formylfuran-3-yl)methyl phosphate synthase: OOT43_03770.
Step 2: (5-Formylfuran-3-yl)methyl phosphate => [5-(Aminomethyl)furan-3-yl]methyl phosphate. Reaction R11038. No gene is listed for this step.
Step 3: [5-(Aminomethyl)furan-3-yl]methyl phosphate => [5-(Aminomethyl)furan-3-yl]methyl diphosphate. [5-(Aminomethyl)furan-3-yl]methyl phosphate + ATP <=> [5-(Aminomethyl)furan-3-yl]methyl diphosphate + ADP (R11039, EC 2.7.4.31). Catalysed by 5-(aminomethyl)-3-furanmethanol phosphate kinase: OOT43_13975.
Step 4: New starting compound: L-Tyrosine => Tyramine. Reaction R00736. No gene is listed for this step.
Step 5: Tyramine => gamma-Glutamyltyramine. ATP + Tyramine + L-Glutamate <=> ADP + Orthophosphate + gamma-Glutamyltyramine (R10902, EC 6.3.4.24). Catalysed by tyramine---L-glutamate ligase: OOT43_13990.
Step 6: [5-(Aminomethyl)furan-3-yl]methyl diphosphate + gamma-Glutamyltyramine => (4-{4-[2-(gamma-L-Glutamylamino)ethyl]phenoxymethyl}furan-2-yl)methanamine. [5-(Aminomethyl)furan-3-yl]methyl diphosphate + gamma-Glutamyltyramine <=> (4-{4-[2-(gamma-L-Glutamylamino)ethyl]phenoxymethyl}furan-2-yl)methanamine + Diphosphate (R11040, EC 2.5.1.131). Catalysed by (4-(4-[2-(gamma-L-glutamylamino)ethyl]phenoxymethyl)furan-2-yl)methanamine synthase: OOT43_13985.

Further reactions
* CO2 => Formylmethanofuran. Formylmethanofuran + 2 Oxidized ferredoxin + H2O <=> Methanofuran + 2 Reduced ferredoxin + CO2 + 2 H+ (R03015, EC 1.2.7.12). Catalysed by formylmethanofuran dehydrogenase subunit A: OOT43_14035, OOT43_17040; formylmethanofuran dehydrogenase subunit B: OOT43_14030; formylmethanofuran dehydrogenase subunit C: OOT43_14045.
* Formylmethanofuran => 5-Formyl-5,6,7,8-tetrahydromethanopterin. Formylmethanofuran + 5,6,7,8-Tetrahydromethanopterin <=> Methanofuran + 5-Formyl-5,6,7,8-tetrahydromethanopterin (R03390, EC 2.3.1.101). Catalysed by formylmethanofuran--tetrahydromethanopterin N-formyltransferase: fhcD (OOT43_14040).
* 5-Formyl-5,6,7,8-tetrahydromethanopterin <=> 5,10-Methenyltetrahydromethanopterin. 5,10-Methenyltetrahydromethanopterin + H2O <=> 5-Formyl-5,6,7,8-tetrahydromethanopterin + H+ (R03464, EC 3.5.4.27). Catalysed by methenyltetrahydromethanopterin cyclohydrolase: mch (OOT43_14015).
* Acetate <=> Acetyl phosphate. ATP + Acetate <=> ADP + Acetyl phosphate (R00315, EC 2.7.2.1). Catalysed by acetate kinase: OOT43_03175.
* Acetyl phosphate <=> Acetyl-CoA. Acetyl-CoA + Orthophosphate <=> CoA + Acetyl phosphate (R00230, EC 2.3.1.8). Catalysed by phosphate acetyltransferase: pta (OOT43_01335).
* Acetate <=> Acetyl-CoA. ATP + Acetate + CoA <=> AMP + Diphosphate + Acetyl-CoA (R00235, EC 6.2.1.1). Catalysed by acetyl-CoA synthetase: acs (OOT43_05830).
* (2R)-3-Sulfolactate => 3-Sulfopyruvate. (2R)-3-Sulfolactate + NAD+ <=> 3-Sulfopyruvate + NADH + H+ (R07136, EC 1.1.1.37). Catalysed by malate dehydrogenase: OOT43_16495.
* L-Serine => 5,10-Methylenetetrahydromethanopterin. L-Serine + 5,6,7,8-Tetrahydromethanopterin <=> 5,10-Methylenetetrahydromethanopterin + Glycine + H2O (R09099, EC 2.1.2.1). Catalysed by glycine hydroxymethyltransferase: OOT43_02315.
* 5,10-Methylenetetrahydromethanopterin => 5,10-Methenyltetrahydromethanopterin. 5,10-Methylenetetrahydromethanopterin + NADP+ <=> 5,10-Methenyltetrahydromethanopterin + NADPH (R08059, EC 1.5.1.-). Catalysed by methylenetetrahydrofolate/methylenetetrahydromethanopterin dehydrogenase (NADP+): OOT43_08830; methylene-tetrahydromethanopterin dehydrogenase: OOT43_13225, OOT43_13230.
* 2-Phospho-D-glycerate <=> 3-Phospho-D-glycerate (R01518, EC 5.4.2.12). Catalysed by 2,3-bisphosphoglycerate-independent phosphoglycerate mutase: gpmI (OOT43_07075).
* Formate => CO2. Formate + NAD+ <=> H+ + CO2 + NADH (R00519, EC 1.17.1.9). Catalysed by formate dehydrogenase: OOT43_02125; formate dehydrogenase major subunit: fdhF (OOT43_01055); formate dehydrogenase iron-sulfur subunit: OOT43_01060, fdxH (OOT43_19190); formate dehydrogenase subunit delta: OOT43_01045; formate dehydrogenase subunit gamma: OOT43_01065, OOT43_19185.
* Formylmethanofuran => Formate. Formylmethanofuran + H2O <=> Formate + Methanofuran (R08060, EC 1.2.7.12). Catalysed by formylmethanofuran dehydrogenase subunit A: OOT43_14035, OOT43_17040; formylmethanofuran dehydrogenase subunit B: OOT43_14030; formylmethanofuran dehydrogenase subunit C: OOT43_14045.
* 5,6,7,8-Tetrahydromethanopterin + Formaldehyde => 5,10-Methylenetetrahydromethanopterin. 5,6,7,8-Tetrahydromethanopterin + Formaldehyde <=> 5,10-Methylenetetrahydromethanopterin + H2O (R08058, EC 4.2.1.147). Catalysed by 5,6,7,8-tetrahydromethanopterin hydro-lyase: fae (OOT43_02695), fae (OOT43_10480), fae (OOT43_14000).

Other genes on the map
* moxJ (OOT43_06925): methanol oxidation system protein MoxJ [K16254]
* moxG (OOT43_06920): cytochrome c(L), periplasmic [K16255]
* OOT43_01295: hypothetical protein [K16256]
* OOT43_06900: nonribosomal peptide synthetase MxaA [K16256]
* OOT43_01290: VWA domain-containing protein [K16257]
* OOT43_06895: VWA domain-containing protein [K16257]
* OOT43_01285: MxaK protein [K16258]
* OOT43_06890: MxaK protein [K16258]
* OOT43_01280: VWA domain-containing protein [K16259]
* OOT43_06885: VWA domain-containing protein [K16259]
* OOT43_06880: SRPBCC family protein [K16260]

Compounds on the reference map, across all species
CO2; Pyruvate; Acetyl-CoA; Acetate; Oxaloacetate; Glycine; Glyoxylate; Formate; L-Serine; Formaldehyde; Phosphoenolpyruvate; L-Tyrosine; D-Fructose 6-phosphate; Tetrahydrofolate; Glycerone phosphate; D-Glyceraldehyde 3-phosphate; Methanol; 5,10-Methylenetetrahydrofolate; (S)-Malate; Hydroxypyruvate; Glycerone; 3-Phospho-D-glycerate; D-Ribulose 5-phosphate; Methylamine; Acetyl phosphate; D-Xylulose 5-phosphate; CO; D-Glycerate; 2-Oxoadipate; D-Fructose 1,6-bisphosphate; Tyramine; Dimethylamine; Trimethylamine; Sulfoacetaldehyde; 2-Phospho-D-glycerate; Methanofuran; Coenzyme F420; Formylmethanofuran; O-Phospho-L-serine; S-Formylglutathione; N-Methyl-L-glutamate; Reduced coenzyme F420; Trimethylamine N-oxide; 5,6,7,8-Tetrahydromethanopterin; 5-Formyl-5,6,7,8-tetrahydromethanopterin; Methane; 3-Phosphonooxypyruvate; Coenzyme M; 2-(Methylthio)ethanesulfonate; 5,10-Methenyltetrahydromethanopterin; L-Malyl-CoA; 5,10-Methylenetetrahydromethanopterin; 5-Methyl-5,6,7,8-tetrahydromethanopterin; Coenzyme B; 5-Amino-6-(1-D-ribitylamino)uracil; Coenzyme M 7-mercaptoheptanoylthreonine-phosphate heterodisulfide; 3-Sulfopyruvate; D-arabino-Hex-3-ulose 6-phosphate; (2R)-O-Phospho-3-sulfolactate; (2R)-3-Sulfolactate; S-(Hydroxymethyl)glutathione; (R)-(Homo)2-citrate; 2-Oxopimelate; 2-Oxosuberate; 7-Oxoheptanoic acid; 7-Mercaptoheptanoic acid; 7-Mercaptoheptanoylthreonine; (-)-threo-Iso(homo)2-citrate; (R)-(Homo)3-citrate; (-)-threo-Iso(homo)3-citrate; 5-Methyl-H4SPT; Tetrahydrosarcinapterin; Coenzyme F420-3; Coenzyme F420-1; Coenzyme F420-0; 7,8-Didemethyl-8-hydroxy-5-deazariboflavin; (2S)-Lactyl-2-diphospho-5'-guanosine; (2S)-2-Phospholactate; cis-(Homo)2-aconitate; cis-(Homo)3-aconitate; gamma-Glutamyltyramine; (5-Formylfuran-3-yl)methyl phosphate; [5-(Aminomethyl)furan-3-yl]methyl phosphate; [5-(Aminomethyl)furan-3-yl]methyl diphosphate; (4-{4-[2-(gamma-L-Glutamylamino)ethyl]phenoxymethyl}furan-2-yl)methanamine; 5-Amino-5-(4-hydroxybenzyl)-6-(D-ribitylimino)-5,6-dihydrouracil; Dehydro coenzyme F420-0; Enolpyruvoyl-2-diphospho-5'-guanosine

Modules complete in this genome
* Serine biosynthesis, glycerate-3P => serine (M00020)
* Formaldehyde assimilation, ribulose monophosphate pathway (M00345)
* Methane oxidation, methanotroph, methane => formaldehyde (M00174)

Related pathways
* Glycolysis / Gluconeogenesis; Pentose phosphate pathway; Glycine, serine and threonine metabolism; Lysine biosynthesis; Glyoxylate and dicarboxylate metabolism; Other carbon fixation pathways; Riboflavin metabolism; Folate biosynthesis; Nitrogen metabolism; Sulfur metabolism
